A KEGG organism pathway
Organism: Sulfitobacter dubius (Prokaryotes > Bacteria > Alphaproteobacteria > Sulfitobacter)
Derived from the reference map by orthology, which does not show that the pathway is active here.
Only part of this genome's gene assignments is listed here.

Reaction sequence 1
Step 1: Acetyl-[acyl-carrier protein] + Malonyl-[acyl-carrier protein] => Acetoacetyl-[acp]. Acetyl-[acyl-carrier protein] + Malonyl-[acyl-carrier protein] <=> Acetoacetyl-[acp] + CO2 + Acyl-carrier protein (R04355, EC 2.3.1.179, 2.3.1.41). Catalysed by 3-oxoacyl-[acyl-carrier-protein] synthase I: fabB (R1T39_15445); 3-oxoacyl-[acyl-carrier-protein] synthase II: fabF (R1T39_01720).
Step 2: Acetoacetyl-[acp] <=> (3R)-3-Hydroxybutanoyl-[acyl-carrier protein]. (3R)-3-Hydroxybutanoyl-[acyl-carrier protein] + NADP+ <=> Acetoacetyl-[acp] + NADPH + H+ (R04533, EC 1.1.1.100). Catalysed by 3-oxoacyl-[acyl-carrier protein] reductase: fabG (R1T39_01705), R1T39_04520, R1T39_05245, R1T39_16485.
Step 3: (3R)-3-Hydroxybutanoyl-[acyl-carrier protein] <=> But-2-enoyl-[acyl-carrier protein]. (3R)-3-Hydroxybutanoyl-[acyl-carrier protein] <=> But-2-enoyl-[acyl-carrier protein] + H2O (R04428, EC 4.2.1.59). Catalysed by 3-hydroxyacyl-[acyl-carrier protein] dehydratase / trans-2-decenoyl-[acyl-carrier protein] isomerase: fabA (R1T39_15460); 3-hydroxyacyl-[acyl-carrier-protein] dehydratase: fabZ (R1T39_04145).
Step 4: But-2-enoyl-[acyl-carrier protein] <=> Butyryl-[acp]. Butyryl-[acp] + NAD+ <=> But-2-enoyl-[acyl-carrier protein] + NADH + H+ (R04429, EC 1.3.1.9). Catalysed by enoyl-[acyl-carrier protein] reductase I: fabI (R1T39_02300), R1T39_15440, fabI (R1T39_18390). Alternatively: Butyryl-[acp] + NADP+ <=> But-2-enoyl-[acyl-carrier protein] + NADPH + H+ (R04430, EC 1.3.1.10). Catalysed by enoyl-[acyl-carrier protein] reductase I: fabI, R1T39_15440.
Step 5: Butyryl-[acp] + Malonyl-[acyl-carrier protein] => 3-Oxohexanoyl-[acp]. Butyryl-[acp] + Malonyl-[acyl-carrier protein] <=> 3-Oxohexanoyl-[acp] + CO2 + Acyl-carrier protein (R04952, EC 2.3.1.179, 2.3.1.41). Catalysed by 3-oxoacyl-[acyl-carrier-protein] synthase I: fabB; 3-oxoacyl-[acyl-carrier-protein] synthase II: fabF.
Step 6: 3-Oxohexanoyl-[acp] <=> (3R)-3-Hydroxyhexanoyl-[acyl-carrier protein]. (3R)-3-Hydroxyhexanoyl-[acyl-carrier protein] + NADP+ <=> 3-Oxohexanoyl-[acp] + NADPH + H+ (R04953, EC 1.1.1.100). Catalysed by 3-oxoacyl-[acyl-carrier protein] reductase: fabG, R1T39_04520, R1T39_05245, R1T39_16485.
Step 7: (3R)-3-Hydroxyhexanoyl-[acyl-carrier protein] <=> trans-Hex-2-enoyl-[acp]. (3R)-3-Hydroxyhexanoyl-[acyl-carrier protein] <=> trans-Hex-2-enoyl-[acp] + H2O (R04954, EC 4.2.1.59). Catalysed by 3-hydroxyacyl-[acyl-carrier protein] dehydratase / trans-2-decenoyl-[acyl-carrier protein] isomerase: fabA; 3-hydroxyacyl-[acyl-carrier-protein] dehydratase: fabZ.
Step 8: trans-Hex-2-enoyl-[acp] <=> Hexanoyl-[acp]. Hexanoyl-[acp] + NAD+ <=> trans-Hex-2-enoyl-[acp] + NADH + H+ (R04955, EC 1.3.1.9). Catalysed by enoyl-[acyl-carrier protein] reductase I: fabI, R1T39_15440. Alternatively: Hexanoyl-[acp] + NADP+ <=> trans-Hex-2-enoyl-[acp] + NADPH + H+ (R04956, EC 1.3.1.10). Catalysed by enoyl-[acyl-carrier protein] reductase I: fabI, R1T39_15440.
Step 9: Hexanoyl-[acp] + Malonyl-[acyl-carrier protein] => 3-Oxooctanoyl-[acp]. Hexanoyl-[acp] + Malonyl-[acyl-carrier protein] <=> 3-Oxooctanoyl-[acp] + CO2 + Acyl-carrier protein (R04957, EC 2.3.1.179, 2.3.1.41). Catalysed by 3-oxoacyl-[acyl-carrier-protein] synthase I: fabB; 3-oxoacyl-[acyl-carrier-protein] synthase II: fabF.
Step 10: 3-Oxooctanoyl-[acp] <=> (3R)-3-Hydroxyoctanoyl-[acyl-carrier protein]. (3R)-3-Hydroxyoctanoyl-[acyl-carrier protein] + NADP+ <=> 3-Oxooctanoyl-[acp] + NADPH + H+ (R04536, EC 1.1.1.100). Catalysed by 3-oxoacyl-[acyl-carrier protein] reductase: fabG, R1T39_04520, R1T39_05245, R1T39_16485.
Step 11: (3R)-3-Hydroxyoctanoyl-[acyl-carrier protein] <=> trans-Oct-2-enoyl-[acp]. (3R)-3-Hydroxyoctanoyl-[acyl-carrier protein] <=> trans-Oct-2-enoyl-[acp] + H2O (R04537, EC 4.2.1.59). Catalysed by 3-hydroxyacyl-[acyl-carrier protein] dehydratase / trans-2-decenoyl-[acyl-carrier protein] isomerase: fabA; 3-hydroxyacyl-[acyl-carrier-protein] dehydratase: fabZ.
Step 12: trans-Oct-2-enoyl-[acp] <=> Octanoyl-[acp]. Octanoyl-[acp] + NAD+ <=> trans-Oct-2-enoyl-[acp] + NADH + H+ (R04958, EC 1.3.1.9). Catalysed by enoyl-[acyl-carrier protein] reductase I: fabI, R1T39_15440. Alternatively: Octanoyl-[acp] + NADP+ <=> trans-Oct-2-enoyl-[acp] + NADPH + H+ (R04959, EC 1.3.1.10). Catalysed by enoyl-[acyl-carrier protein] reductase I: fabI, R1T39_15440.
Step 13: Octanoyl-[acp] + Malonyl-[acyl-carrier protein] => 3-Oxodecanoyl-[acp]. Octanoyl-[acp] + Malonyl-[acyl-carrier protein] <=> 3-Oxodecanoyl-[acp] + CO2 + Acyl-carrier protein (R04960, EC 2.3.1.179, 2.3.1.41). Catalysed by 3-oxoacyl-[acyl-carrier-protein] synthase I: fabB; 3-oxoacyl-[acyl-carrier-protein] synthase II: fabF.
Step 14: 3-Oxodecanoyl-[acp] <=> (3R)-3-Hydroxydecanoyl-[acyl-carrier protein]. (3R)-3-Hydroxydecanoyl-[acyl-carrier protein] + NADP+ <=> 3-Oxodecanoyl-[acp] + NADPH (R04534, EC 1.1.1.100). Catalysed by 3-oxoacyl-[acyl-carrier protein] reductase: fabG, R1T39_04520, R1T39_05245, R1T39_16485.
Step 15: (3R)-3-Hydroxydecanoyl-[acyl-carrier protein] <=> trans-Dec-2-enoyl-[acp]. (3R)-3-Hydroxydecanoyl-[acyl-carrier protein] <=> trans-Dec-2-enoyl-[acp] + H2O (R04535, EC 4.2.1.59). Catalysed by 3-hydroxyacyl-[acyl-carrier protein] dehydratase / trans-2-decenoyl-[acyl-carrier protein] isomerase: fabA; 3-hydroxyacyl-[acyl-carrier-protein] dehydratase: fabZ.
Step 16: trans-Dec-2-enoyl-[acp] <=> Decanoyl-[acp]. Decanoyl-[acp] + NAD+ <=> trans-Dec-2-enoyl-[acp] + NADH + H+ (R04961, EC 1.3.1.9). Catalysed by enoyl-[acyl-carrier protein] reductase I: fabI, R1T39_15440. Alternatively: Decanoyl-[acp] + NADP+ <=> trans-Dec-2-enoyl-[acp] + NADPH + H+ (R04962, EC 1.3.1.10). Catalysed by enoyl-[acyl-carrier protein] reductase I: fabI, R1T39_15440.
Step 17: Decanoyl-[acp] + Malonyl-[acyl-carrier protein] => 3-Oxododecanoyl-[acp]. Decanoyl-[acp] + Malonyl-[acyl-carrier protein] <=> 3-Oxododecanoyl-[acp] + CO2 + Acyl-carrier protein (R04963, EC 2.3.1.179, 2.3.1.41). Catalysed by 3-oxoacyl-[acyl-carrier-protein] synthase I: fabB; 3-oxoacyl-[acyl-carrier-protein] synthase II: fabF.
Step 18: 3-Oxododecanoyl-[acp] <=> (3R)-3-Hydroxydodecanoyl-[acyl-carrier protein]. (3R)-3-Hydroxydodecanoyl-[acyl-carrier protein] + NADP+ <=> 3-Oxododecanoyl-[acp] + NADPH + H+ (R04964, EC 1.1.1.100). Catalysed by 3-oxoacyl-[acyl-carrier protein] reductase: fabG, R1T39_04520, R1T39_05245, R1T39_16485.
Step 19: (3R)-3-Hydroxydodecanoyl-[acyl-carrier protein] <=> trans-Dodec-2-enoyl-[acp]. (3R)-3-Hydroxydodecanoyl-[acyl-carrier protein] <=> trans-Dodec-2-enoyl-[acp] + H2O (R04965, EC 4.2.1.59). Catalysed by 3-hydroxyacyl-[acyl-carrier protein] dehydratase / trans-2-decenoyl-[acyl-carrier protein] isomerase: fabA; 3-hydroxyacyl-[acyl-carrier-protein] dehydratase: fabZ.
Step 20: trans-Dodec-2-enoyl-[acp] <=> Dodecanoyl-[acyl-carrier protein]. Dodecanoyl-[acyl-carrier protein] + NAD+ <=> trans-Dodec-2-enoyl-[acp] + NADH + H+ (R04724, EC 1.3.1.9). Catalysed by enoyl-[acyl-carrier protein] reductase I: fabI, R1T39_15440. Alternatively: Dodecanoyl-[acyl-carrier protein] + NADP+ <=> trans-Dodec-2-enoyl-[acp] + NADPH + H+ (R04725, EC 1.3.1.10). Catalysed by enoyl-[acyl-carrier protein] reductase I: fabI, R1T39_15440.
Step 21: Dodecanoyl-[acyl-carrier protein] + Malonyl-[acyl-carrier protein] => 3-Oxotetradecanoyl-[acp]. Dodecanoyl-[acyl-carrier protein] + Malonyl-[acyl-carrier protein] <=> 3-Oxotetradecanoyl-[acp] + CO2 + Acyl-carrier protein (R04726, EC 2.3.1.179, 2.3.1.41). Catalysed by 3-oxoacyl-[acyl-carrier-protein] synthase I: fabB; 3-oxoacyl-[acyl-carrier-protein] synthase II: fabF.
Step 22: 3-Oxotetradecanoyl-[acp] <=> (3R)-3-Hydroxytetradecanoyl-[acyl-carrier protein]. (3R)-3-Hydroxytetradecanoyl-[acyl-carrier protein] + NADP+ <=> 3-Oxotetradecanoyl-[acp] + NADPH + H+ (R04566, EC 1.1.1.100). Catalysed by 3-oxoacyl-[acyl-carrier protein] reductase: fabG, R1T39_04520, R1T39_05245, R1T39_16485.
Step 23: (3R)-3-Hydroxytetradecanoyl-[acyl-carrier protein] <=> trans-Tetradec-2-enoyl-[acp]. (3R)-3-Hydroxytetradecanoyl-[acyl-carrier protein] <=> trans-Tetradec-2-enoyl-[acp] + H2O (R04568, EC 4.2.1.59). Catalysed by 3-hydroxyacyl-[acyl-carrier protein] dehydratase / trans-2-decenoyl-[acyl-carrier protein] isomerase: fabA; 3-hydroxyacyl-[acyl-carrier-protein] dehydratase: fabZ.
Step 24: trans-Tetradec-2-enoyl-[acp] <=> Tetradecanoyl-[acp]. Tetradecanoyl-[acp] + NAD+ <=> trans-Tetradec-2-enoyl-[acp] + NADH + H+ (R04966, EC 1.3.1.9). Catalysed by enoyl-[acyl-carrier protein] reductase I: fabI, R1T39_15440. Alternatively: Tetradecanoyl-[acp] + NADP+ <=> trans-Tetradec-2-enoyl-[acp] + NADPH + H+ (R04967, EC 1.3.1.10). Catalysed by enoyl-[acyl-carrier protein] reductase I: fabI, R1T39_15440.
Step 25: Tetradecanoyl-[acp] + Malonyl-[acyl-carrier protein] => 3-Oxohexadecanoyl-[acp]. Tetradecanoyl-[acp] + Malonyl-[acyl-carrier protein] <=> 3-Oxohexadecanoyl-[acp] + CO2 + Acyl-carrier protein (R04968, EC 2.3.1.179, 2.3.1.41). Catalysed by 3-oxoacyl-[acyl-carrier-protein] synthase I: fabB; 3-oxoacyl-[acyl-carrier-protein] synthase II: fabF.
Step 26: 3-Oxohexadecanoyl-[acp] <=> (3R)-3-Hydroxypalmitoyl-[acyl-carrier protein]. (3R)-3-Hydroxypalmitoyl-[acyl-carrier protein] + NADP+ <=> 3-Oxohexadecanoyl-[acp] + NADPH + H+ (R04543, EC 1.1.1.100). Catalysed by 3-oxoacyl-[acyl-carrier protein] reductase: fabG, R1T39_04520, R1T39_05245, R1T39_16485.
Step 27: (3R)-3-Hydroxypalmitoyl-[acyl-carrier protein] <=> trans-Hexadec-2-enoyl-[acp]. (3R)-3-Hydroxypalmitoyl-[acyl-carrier protein] <=> trans-Hexadec-2-enoyl-[acp] + H2O (R04544, EC 4.2.1.59). Catalysed by 3-hydroxyacyl-[acyl-carrier protein] dehydratase / trans-2-decenoyl-[acyl-carrier protein] isomerase: fabA; 3-hydroxyacyl-[acyl-carrier-protein] dehydratase: fabZ.
Step 28: trans-Hexadec-2-enoyl-[acp] <=> Hexadecanoyl-[acp]. Hexadecanoyl-[acp] + NAD+ <=> trans-Hexadec-2-enoyl-[acp] + NADH + H+ (R04969, EC 1.3.1.9). Catalysed by enoyl-[acyl-carrier protein] reductase I: fabI, R1T39_15440. Alternatively: Hexadecanoyl-[acp] + NADP+ <=> trans-Hexadec-2-enoyl-[acp] + NADPH + H+ (R04970, EC 1.3.1.10). Catalysed by enoyl-[acyl-carrier protein] reductase I: fabI, R1T39_15440.

Reaction sequence 2 (genes listed for only part of it)
Step 1: Acetyl-CoA <=> Malonyl-CoA. ATP + Acetyl-CoA + HCO3- <=> ADP + Orthophosphate + Malonyl-CoA (R00742, EC 6.4.1.2). Catalysed by acetyl-CoA carboxylase carboxyl transferase subunit beta: accD (R1T39_09805).
Step 2: Malonyl-CoA => Malonyl-[acyl-carrier protein]. Malonyl-CoA + Acyl-carrier protein <=> CoA + Malonyl-[acyl-carrier protein] (R01626, EC 2.3.1.39). Catalysed by [acyl-carrier-protein] S-malonyltransferase: fabD (R1T39_01690).
Step 3: From the substrate of step 1: Acetyl-CoA => Acetyl-[acyl-carrier protein]. Reaction R01624.
Step 4: Acetyl-[acyl-carrier protein] + Malonyl-[acyl-carrier protein] => Acetoacetyl-[acp]. Reaction R04355 (fabB, fabF), as in step 1 of reaction sequence 1.
  Alternative to steps 3-4: Acetyl-CoA + Malonyl-[acyl-carrier protein] => Acetoacetyl-[acp]. Acetyl-CoA + Malonyl-[acyl-carrier protein] <=> Acetoacetyl-[acp] + CoA + CO2 (R10707, EC 2.3.1.180). Catalysed by 3-oxoacyl-[acyl-carrier-protein] synthase III: R1T39_02545.

Further reactions
  Hexadecanoic acid => Palmitoyl-CoA. ATP + Hexadecanoic acid + CoA <=> AMP + Palmitoyl-CoA + Diphosphate (R01280, EC 6.2.1.3). Catalysed by long-chain-fatty-acid---CoA ligase: R1T39_12570.
  Acyl-[acyl-carrier protein] + Malonyl-[acyl-carrier protein] => 3-Oxoacyl-[acyl-carrier protein]. Acyl-[acyl-carrier protein] + Malonyl-[acyl-carrier protein] <=> 3-Oxoacyl-[acyl-carrier protein] + CO2 + Acyl-carrier protein (R02768, EC 2.3.1.179, 2.3.1.41). Catalysed by 3-oxoacyl-[acyl-carrier-protein] synthase I: fabB; 3-oxoacyl-[acyl-carrier-protein] synthase II: fabF.
  3-Oxoacyl-[acyl-carrier protein] <=> (3R)-3-Hydroxyacyl-[acyl-carrier protein]. (3R)-3-Hydroxyacyl-[acyl-carrier protein] + NADP+ <=> 3-Oxoacyl-[acyl-carrier protein] + NADPH + H+ (R02767, EC 1.1.1.100). Catalysed by 3-oxoacyl-[acyl-carrier protein] reductase: fabG, R1T39_04520, R1T39_05245, R1T39_16485.
  (3R)-3-Hydroxyacyl-[acyl-carrier protein] <=> trans-2,3-Dehydroacyl-[acyl-carrier protein]. (3R)-3-Hydroxyacyl-[acyl-carrier protein] <=> trans-2,3-Dehydroacyl-[acyl-carrier protein] + H2O (R10208, EC 4.2.1.59). Catalysed by 3-hydroxyacyl-[acyl-carrier protein] dehydratase / trans-2-decenoyl-[acyl-carrier protein] isomerase: fabA; 3-hydroxyacyl-[acyl-carrier-protein] dehydratase: fabZ.
  trans-2,3-Dehydroacyl-[acyl-carrier protein] <=> Acyl-[acyl-carrier protein]. Acyl-[acyl-carrier protein] + NAD+ <=> trans-2,3-Dehydroacyl-[acyl-carrier protein] + NADH + H+ (R01403, EC 1.3.1.9). Catalysed by enoyl-[acyl-carrier protein] reductase I: fabI, R1T39_15440.
  trans-2,3-Dehydroacyl-[acyl-carrier protein] <=> Acyl-[acyl-carrier protein]. Acyl-[acyl-carrier protein] + NADP+ <=> trans-2,3-Dehydroacyl-[acyl-carrier protein] + NADPH + H+ (R01404, EC 1.3.1.10). Catalysed by enoyl-[acyl-carrier protein] reductase I: fabI, R1T39_15440.
  Hexadecanoyl-[acp] + Malonyl-[acyl-carrier protein] => 3-Oxostearoyl-[acp]. Hexadecanoyl-[acp] + Malonyl-[acyl-carrier protein] <=> 3-Oxostearoyl-[acp] + Acyl-carrier protein + CO2 (R07762, EC 2.3.1.179, 2.3.1.41). Catalysed by 3-oxoacyl-[acyl-carrier-protein] synthase I: fabB; 3-oxoacyl-[acyl-carrier-protein] synthase II: fabF.
  3-Oxostearoyl-[acp] <=> (3R)-3-Hydroxyoctadecanoyl-[acyl-carrier protein]. 3-Oxostearoyl-[acp] + NADPH + H+ <=> (3R)-3-Hydroxyoctadecanoyl-[acyl-carrier protein] + NADP+ (R07763, EC 1.1.1.100). Catalysed by 3-oxoacyl-[acyl-carrier protein] reductase: fabG, R1T39_04520, R1T39_05245, R1T39_16485.
  (3R)-3-Hydroxyoctadecanoyl-[acyl-carrier protein] <=> (2E)-Octadecenoyl-[acp]. (3R)-3-Hydroxyoctadecanoyl-[acyl-carrier protein] <=> (2E)-Octadecenoyl-[acp] + H2O (R07764, EC 2.3.1.-, 4.2.1.-). Catalysed by 3-hydroxyacyl-[acyl-carrier-protein] dehydratase: fabZ.
  (2E)-Octadecenoyl-[acp] <=> Octadecanoyl-[acyl-carrier protein]. (2E)-Octadecenoyl-[acp] + NADH + H+ <=> Octadecanoyl-[acyl-carrier protein] + NAD+ (R07765, EC 1.3.1.9). Catalysed by enoyl-[acyl-carrier protein] reductase I: fabI, R1T39_15440.
  trans-Dec-2-enoyl-[acp] <=> cis-Dec-3-enoyl-[acp] (R07639, EC 5.3.3.14). Catalysed by 3-hydroxyacyl-[acyl-carrier protein] dehydratase / trans-2-decenoyl-[acyl-carrier protein] isomerase: fabA.
  Long-chain fatty acid => Long-chain acyl-CoA. ATP + Long-chain fatty acid + CoA <=> AMP + Diphosphate + Long-chain acyl-CoA (R00390, EC 6.2.1.3). Catalysed by long-chain-fatty-acid---CoA ligase: R1T39_12570.

The pathway described above: Fatty acid biosynthesis - Sulfitobacter dubius
KEGG pathway sdub00061
Class: Metabolism > Lipid metabolism

Modules complete in this genome
  beta-Oxidation, acyl-CoA synthesis (M00086)
  Fatty acid biosynthesis, elongation (M00083)
